# RNA processing > pre-mRNA splicing > U2-type-intron-specific major spliceosome > U2 small nuclear ribonucleoprotein particle (snRNP) > splicing factor 3B complex > component SF3B3

Organism: Lotus japonicus
Source: MapMan bin assignment (PLAZA 5.0)

Genes assigned to this bin (1):
- Lj5g0001158

Identifier: 16.2.1.2.4.3
Parent bin: RNA processing > pre-mRNA splicing > U2-type-intron-specific major spliceosome > U2 small nuclear ribonucleoprotein particle (snRNP) > splicing factor 3B complex
